Protein biosynthesis > translation initiation > mRNA loading > RNA-cap-binding factor (4EHP)
Lupinus albus, MapMan bin assignment (PLAZA 5.0)

Identifier: 17.4.2.6
Parent bin: Protein biosynthesis > translation initiation > mRNA loading

Genes assigned to this bin (2):
- Lalb_Chr02g0157171
- Lalb_Chr06g0174011
